Hydrogen sulfide biosynthesis in Fusarium denticulatum

Class: Sulfur metabolism. Proteins placed by automatic annotation (unreviewed entries).

Sub-pathway: sulfite from sulfate
Step 1 of 3: sulfate adenylyltransferase (EC 2.7.7.4); adenylyl-sulfate kinase (EC 2.7.1.25). Genes: MET3 (FDENT_8716, A0A8H5TZC5)
  sulfate + ATP + H(+) = adenosine 5'-phosphosulfate + diphosphate [RHEA:18133]
  adenosine 5'-phosphosulfate + ATP = 3'-phosphoadenylyl sulfate + ADP + H(+) [RHEA:24152]
Step 2 of 3: adenylyl-sulfate kinase (EC 2.7.1.25). Genes: FDENT_4114 (A0A8H5X791)
  adenosine 5'-phosphosulfate + ATP = 3'-phosphoadenylyl sulfate + ADP + H(+) [RHEA:24152]
